38626 (GEMsforTrophicLevels): Carnitine shuttle (endoplasmic reticular)
Organism: Phascolarctos cinereus
131 reactions and 7 genes.

- CoA + O-acetylcarnitine ⇌ acetyl-CoA + L-carnitine in the endoplasmic reticulum. HMR_2780 (EC 2.3.1.7), encoded by CRAT. PMID 14598172, 2351134, 6361812, 8132483.
- L-carnitine [cytosol] + O-acetylcarnitine [endoplasmic reticulum] ⇌ L-carnitine [endoplasmic reticulum] + O-acetylcarnitine [cytosol]. HMR_2778, encoded by LOC110211701. PMID 14598172, 18406340, 6361812, 8132483, 1735445, 1988962, 2351134, 2355017, 7892212.
- L-carnitine [cytosol] + malonyl-carnitin [endoplasmic reticulum] ⇌ L-carnitine [endoplasmic reticulum] + malonyl-carnitin [cytosol]. HMR_2783, encoded by SLC25A20 or SLC25A29. PMID 14598172, 18406340, 6361812, 8132483, 1735445, 1988962, 2351134, 2355017, 7892212.
- CoA + malonyl-carnitin ⇌ L-carnitine + malonyl-CoA in the endoplasmic reticulum. HMR_2785 (EC 2.3.1.7), encoded by CRAT. PMID 1735445, 1988962, 2355017, 6361812, 7892212.
- dodecanoylcarnitine [endoplasmic reticulum] + L-carnitine [cytosol] ⇌ dodecanoylcarnitine [cytosol] + L-carnitine [endoplasmic reticulum]. HMR_2787, encoded by LOC110211701.
- CoA + dodecanoylcarnitine ⇌ lauroyl-CoA + L-carnitine in the endoplasmic reticulum. HMR_2788 (EC 2.3.1.7), encoded by CRAT.
- L-carnitine [cytosol] + tridecanoylcarnitine [endoplasmic reticulum] ⇌ L-carnitine [endoplasmic reticulum] + tridecanoylcarnitine [cytosol]. HMR_2789, encoded by LOC110211701.
- CoA + tridecanoylcarnitine ⇌ L-carnitine + tridecanoyl-CoA in the endoplasmic reticulum. HMR_2790 (EC 2.3.1.7), encoded by CRAT.
- L-carnitine [cytosol] + tetradecanoylcarnitine [endoplasmic reticulum] ⇌ L-carnitine [endoplasmic reticulum] + tetradecanoylcarnitine [cytosol]. HMR_2791, encoded by LOC110211701.
- CoA + tetradecanoylcarnitine ⇌ L-carnitine + myristoyl-CoA in the endoplasmic reticulum. HMR_2792 (EC 2.3.1.7), encoded by CRAT.
- L-carnitine [cytosol] + tetradecenoylcarnitine(5) [endoplasmic reticulum] ⇌ L-carnitine [endoplasmic reticulum] + tetradecenoylcarnitine(5) [cytosol]. HMR_2793, encoded by LOC110211701.
- (9E)-tetradecenoyl-CoA + L-carnitine ⇌ CoA + tetradecenoylcarnitine(5) in the endoplasmic reticulum. HMR_2794 (EC 2.3.1.7), encoded by CRAT.
- L-carnitine [cytosol] + tetradecenoylcarnitine(7) [endoplasmic reticulum] ⇌ L-carnitine [endoplasmic reticulum] + tetradecenoylcarnitine(7) [cytosol]. HMR_2795, encoded by LOC110211701.
- (7Z)-tetradecenoyl-CoA + L-carnitine ⇌ CoA + tetradecenoylcarnitine(7) in the endoplasmic reticulum. HMR_2796 (EC 2.3.1.7), encoded by CRAT.
- L-carnitine [cytosol] + tetradecenoylcarnitine(9) [endoplasmic reticulum] ⇌ L-carnitine [endoplasmic reticulum] + tetradecenoylcarnitine(9) [cytosol]. HMR_2797, encoded by LOC110211701.
- 5-tetradecenoyl-CoA + L-carnitine ⇌ CoA + tetradecenoylcarnitine(9) in the endoplasmic reticulum. HMR_2798 (EC 2.3.1.7), encoded by CRAT.
- L-carnitine [cytosol] + pentadecanoylcarnitine [endoplasmic reticulum] ⇌ L-carnitine [endoplasmic reticulum] + pentadecanoylcarnitine [cytosol]. HMR_2799, encoded by LOC110211701.
- CoA + pentadecanoylcarnitine ⇌ L-carnitine + pentadecanoyl-CoA in the endoplasmic reticulum. HMR_2800 (EC 2.3.1.7), encoded by CRAT.
- L-carnitine [cytosol] + L-palmitoylcarnitine [endoplasmic reticulum] ⇌ L-carnitine [endoplasmic reticulum] + L-palmitoylcarnitine [cytosol]. HMR_2801, encoded by LOC110211701. PMID 14598172, 18406340, 6361812, 8132483, 1735445, 1988962, 2351134, 2355017, 7892212, 9399886.
- CoA + L-palmitoylcarnitine ⇌ L-carnitine + palmitoyl-CoA in the endoplasmic reticulum. HMR_2803 (EC 2.3.1.7), encoded by CRAT. PMID 1735445, 1988962, 2355017, 6361812, 7892212, 7711730.
- hexadecenoylcarnitine(9) [endoplasmic reticulum] + L-carnitine [cytosol] ⇌ hexadecenoylcarnitine(9) [cytosol] + L-carnitine [endoplasmic reticulum]. HMR_2805, encoded by LOC110211701.
- 7-hexadecenoyl-CoA + L-carnitine ⇌ CoA + hexadecenoylcarnitine(9) in the endoplasmic reticulum. HMR_2806 (EC 2.3.1.7), encoded by CRAT.
- L-carnitine [cytosol] + palmitoleoyl-carnitine [endoplasmic reticulum] ⇌ L-carnitine [endoplasmic reticulum] + palmitoleoyl-carnitine [cytosol]. HMR_2807, encoded by LOC110211701. PMID 14598172, 18406340, 6361812, 8132483, 1735445, 1988962, 2351134, 2355017, 7892212.
- CoA + palmitoleoyl-carnitine ⇌ L-carnitine + palmitoleoyl-CoA in the endoplasmic reticulum. HMR_2809 (EC 2.3.1.7), encoded by CRAT. PMID 1735445, 1988962, 2355017, 6361812, 7892212.
- heptadecanoylcarnitine [endoplasmic reticulum] + L-carnitine [cytosol] ⇌ heptadecanoylcarnitine [cytosol] + L-carnitine [endoplasmic reticulum]. HMR_2811, encoded by LOC110211701.
- CoA + heptadecanoylcarnitine ⇌ heptadecanoyl-CoA + L-carnitine in the endoplasmic reticulum. HMR_2812 (EC 2.3.1.7), encoded by CRAT.
- heptadecenoylcarnitine(7) [endoplasmic reticulum] + L-carnitine [cytosol] ⇌ heptadecenoylcarnitine(7) [cytosol] + L-carnitine [endoplasmic reticulum]. HMR_2813, encoded by LOC110211701.
- (10Z)-heptadecenoyl-CoA + L-carnitine ⇌ CoA + heptadecenoylcarnitine(7) in the endoplasmic reticulum. HMR_2814 (EC 2.3.1.7), encoded by CRAT.
- heptadecenoylcarnitine(8) [endoplasmic reticulum] + L-carnitine [cytosol] ⇌ heptadecenoylcarnitine(8) [cytosol] + L-carnitine [endoplasmic reticulum]. HMR_2815, encoded by LOC110211701.
- 9-heptadecenoyl-CoA + L-carnitine ⇌ CoA + heptadecenoylcarnitine(8) in the endoplasmic reticulum. HMR_2816 (EC 2.3.1.7), encoded by CRAT.
- L-carnitine [cytosol] + stearoylcarnitine [endoplasmic reticulum] ⇌ L-carnitine [endoplasmic reticulum] + stearoylcarnitine [cytosol]. HMR 2817, encoded by LOC110211701.
- CoA + stearoylcarnitine ⇌ L-carnitine + stearoyl-CoA in the endoplasmic reticulum. Carnitine O-Acetyltransferase (EC 2.3.1.7), encoded by CRAT.
- L-carnitine [cytosol] + octadecenoylcarnitine(5) [endoplasmic reticulum] ⇌ L-carnitine [endoplasmic reticulum] + octadecenoylcarnitine(5) [cytosol]. HMR 2821, encoded by LOC110211701.
- (13Z)-octadecenoyl-CoA + L-carnitine ⇌ CoA + octadecenoylcarnitine(5) in the endoplasmic reticulum. HMR_2822 (EC 2.3.1.7), encoded by CRAT.
- L-carnitine [cytosol] + octadecenoylcarnitine(7) [endoplasmic reticulum] ⇌ L-carnitine [endoplasmic reticulum] + octadecenoylcarnitine(7) [cytosol]. HMR_2823, encoded by LOC110211701.
- CoA + octadecenoylcarnitine(7) ⇌ cis-vaccenoyl-CoA + L-carnitine in the endoplasmic reticulum. HMR_2824 (EC 2.3.1.7), encoded by CRAT.
- L-carnitine [endoplasmic reticulum] + L-oleoylcarnitine [cytosol] → L-carnitine [cytosol] + L-oleoylcarnitine [endoplasmic reticulum]. HMR_2825, encoded by LOC110211701. PMID 14598172, 18406340, 6361812, 8132483, 1735445, 1988962, 2351134, 2355017, 7892212.
- L-carnitine [cytosol] + octadecenoylcarnitine(11) [endoplasmic reticulum] ⇌ L-carnitine [endoplasmic reticulum] + octadecenoylcarnitine(11) [cytosol]. HMR_2831, encoded by LOC110211701.
- CoA + L-oleoylcarnitine ⇌ L-carnitine + oleoyl-CoA in the endoplasmic reticulum. Carnitine O-Acetyltransferase (EC 2.3.1.7), encoded by CRAT. PMID 1735445, 1988962, 2355017, 6361812, 7892212.
- (9E)-octadecenoylcarnitine [cytosol] + L-carnitine [endoplasmic reticulum] → (9E)-octadecenoylcarnitine [endoplasmic reticulum] + L-carnitine [cytosol]. HMR_2829, encoded by LOC110211701.
- (9E)-octadecenoylcarnitine + CoA → (9E)-octadecenoyl-CoA + L-carnitine in the endoplasmic reticulum. HMR_2830 (EC 2.3.1.7), encoded by CRAT.
- (7Z)-octadecenoyl-CoA + L-carnitine ⇌ CoA + octadecenoylcarnitine(11) in the endoplasmic reticulum. HMR_2832 (EC 2.3.1.7), encoded by CRAT.
- (6Z,9Z)-octadecadienoylcarnitine [cytosol] + L-carnitine [endoplasmic reticulum] → (6Z,9Z)-octadecadienoylcarnitine [endoplasmic reticulum] + L-carnitine [cytosol]. HMR_2833, encoded by LOC110211701.
- (6Z,9Z)-octadecadienoylcarnitine + CoA → (6Z,9Z)-octadecadienoyl-CoA + L-carnitine in the endoplasmic reticulum. HMR_2834 (EC 2.3.1.7), encoded by CRAT.
- L-carnitine [cytosol] + nonadecanoylcarnitine [endoplasmic reticulum] ⇌ L-carnitine [endoplasmic reticulum] + nonadecanoylcarnitine [cytosol]. HMR_2835, encoded by LOC110211701.
- CoA + nonadecanoylcarnitine ⇌ L-carnitine + nonadecanoyl-CoA in the endoplasmic reticulum. HMR_2836 (EC 2.3.1.7), encoded by CRAT.
- eicosanoylcarnitine [endoplasmic reticulum] + L-carnitine [cytosol] ⇌ eicosanoylcarnitine [cytosol] + L-carnitine [endoplasmic reticulum]. HMR_2837, encoded by LOC110211701.
- CoA + eicosanoylcarnitine ⇌ eicosanoyl-CoA + L-carnitine in the endoplasmic reticulum. HMR_2838 (EC 2.3.1.7), encoded by CRAT.
- eicosenoylcarnitine(9) [endoplasmic reticulum] + L-carnitine [cytosol] ⇌ eicosenoylcarnitine(9) [cytosol] + L-carnitine [endoplasmic reticulum]. HMR_2839, encoded by LOC110211701.
- (11Z)-eicosenoyl-CoA + L-carnitine ⇌ CoA + eicosenoylcarnitine(9) in the endoplasmic reticulum. HMR_2840 (EC 2.3.1.7), encoded by CRAT.
- eicosenoylcarnitine(11) [endoplasmic reticulum] + L-carnitine [cytosol] ⇌ eicosenoylcarnitine(11) [cytosol] + L-carnitine [endoplasmic reticulum]. HMR_2841, encoded by LOC110211701.
- 9-eicosenoyl-CoA + L-carnitine ⇌ CoA + eicosenoylcarnitine(11) in the endoplasmic reticulum. HMR_2842 (EC 2.3.1.7), encoded by CRAT.
- eicosenoylcarnitine(7) [endoplasmic reticulum] + L-carnitine [cytosol] ⇌ eicosenoylcarnitine(7) [cytosol] + L-carnitine [endoplasmic reticulum]. HMR_2843, encoded by LOC110211701.
- (13Z)-eicosenoyl-CoA + L-carnitine ⇌ CoA + eicosenoylcarnitine(7) in the endoplasmic reticulum. HMR_2844 (EC 2.3.1.7), encoded by CRAT.
- (8Z,11Z)-eicosadienoylcarnitine [cytosol] + L-carnitine [endoplasmic reticulum] ⇌ (8Z,11Z)-eicosadienoylcarnitine [endoplasmic reticulum] + L-carnitine [cytosol]. HMR_2845, encoded by LOC110211701.
- (8Z,11Z)-eicosadienoyl-CoA + L-carnitine ⇌ (8Z,11Z)-eicosadienoylcarnitine + CoA in the endoplasmic reticulum. HMR_2846 (EC 2.3.1.7), encoded by CRAT.
- (5Z,8Z,11Z)-eicosatrienoylcarnitine [cytosol] + L-carnitine [endoplasmic reticulum] ⇌ (5Z,8Z,11Z)-eicosatrienoylcarnitine [endoplasmic reticulum] + L-carnitine [cytosol]. HMR_2847, encoded by LOC110211701.
- (5Z,8Z,11Z)-eicosatrienoyl-CoA + L-carnitine ⇌ (5Z,8Z,11Z)-eicosatrienoylcarnitine + CoA in the endoplasmic reticulum. HMR_2848 (EC 2.3.1.7), encoded by CRAT.
- heneicosanoylcarnitine [endoplasmic reticulum] + L-carnitine [cytosol] ⇌ heneicosanoylcarnitine [cytosol] + L-carnitine [endoplasmic reticulum]. HMR_2849, encoded by LOC110211701.
- CoA + heneicosanoylcarnitine ⇌ heneicosanoyl-CoA + L-carnitine in the endoplasmic reticulum. HMR_2850 (EC 2.3.1.7), encoded by CRAT.
- docosanoylcarnitine [endoplasmic reticulum] + L-carnitine [cytosol] ⇌ docosanoylcarnitine [cytosol] + L-carnitine [endoplasmic reticulum]. HMR 2851, encoded by LOC110211701.
- CoA + docosanoylcarnitine ⇌ docosanoyl-CoA + L-carnitine in the endoplasmic reticulum. Carnitine O-Acetyltransferase (EC 2.3.1.7), encoded by CRAT.
- docosenoylcarnitine [endoplasmic reticulum] + L-carnitine [cytosol] ⇌ docosenoylcarnitine [cytosol] + L-carnitine [endoplasmic reticulum]. HMR_2853, encoded by LOC110211701.
- (13Z)-docosenoyl-CoA + L-carnitine ⇌ CoA + docosenoylcarnitine in the endoplasmic reticulum. HMR_2854 (EC 2.3.1.7), encoded by CRAT.
- docosenoylcarnitine(11) [endoplasmic reticulum] + L-carnitine [cytosol] ⇌ docosenoylcarnitine(11) [cytosol] + L-carnitine [endoplasmic reticulum]. HMR_2855, encoded by LOC110211701.
- (11Z)-docosenoyl-CoA + L-carnitine ⇌ CoA + docosenoylcarnitine(11) in the endoplasmic reticulum. HMR_2856 (EC 2.3.1.7), encoded by CRAT.
- L-carnitine [cytosol] + octadecatrienoylcarnitine [endoplasmic reticulum] ⇌ L-carnitine [endoplasmic reticulum] + octadecatrienoylcarnitine [cytosol]. HMR 2857, encoded by LOC110211701.
- CoA + octadecatrienoylcarnitine ⇌ L-carnitine + linolenoyl-CoA in the endoplasmic reticulum. Carnitine O-Acetyltransferase (EC 2.3.1.7), encoded by CRAT.
- (6Z,9Z,12Z,15Z)-octadecatetraenoylcarnitine [cytosol] + L-carnitine [endoplasmic reticulum] ⇌ (6Z,9Z,12Z,15Z)-octadecatetraenoylcarnitine [endoplasmic reticulum] + L-carnitine [cytosol]. HMR 2861, encoded by LOC110211701.
- (6Z,9Z,12Z,15Z)-octadecatetraenoyl-CoA + L-carnitine ⇌ (6Z,9Z,12Z,15Z)-octadecatetraenoylcarnitine + CoA in the endoplasmic reticulum. Carnitine O-Acetyltransferase (EC 2.3.1.7), encoded by CRAT.
- (8Z,11Z,14Z,17Z)-eicosatetraenoylcarnitine [cytosol] + L-carnitine [endoplasmic reticulum] ⇌ (8Z,11Z,14Z,17Z)-eicosatetraenoylcarnitine [endoplasmic reticulum] + L-carnitine [cytosol]. HMR_2863, encoded by LOC110211701.
- (8Z,11Z,14Z,17Z)-eicosatetraenoyl-CoA + L-carnitine ⇌ (8Z,11Z,14Z,17Z)-eicosatetraenoylcarnitine + CoA in the endoplasmic reticulum. HMR_2864 (EC 2.3.1.7), encoded by CRAT.
- (5Z,8Z,11Z,14Z,17Z)-eicosapentaenoylcarnitine [cytosol] + L-carnitine [endoplasmic reticulum] ⇌ (5Z,8Z,11Z,14Z,17Z)-eicosapentaenoylcarnitine [endoplasmic reticulum] + L-carnitine [cytosol]. HMR 2865, encoded by LOC110211701.
- (5Z,8Z,11Z,14Z,17Z)-eicosapentaenoyl-CoA + L-carnitine ⇌ (5Z,8Z,11Z,14Z,17Z)-eicosapentaenoylcarnitine + CoA in the endoplasmic reticulum. Carnitine O-Acetyltransferase (EC 2.3.1.7), encoded by CRAT.
- (7Z,10Z,13Z,16Z,19Z)-docosapentaenoylcarnitine [cytosol] + L-carnitine [endoplasmic reticulum] ⇌ (7Z,10Z,13Z,16Z,19Z)-docosapentaenoylcarnitine [endoplasmic reticulum] + L-carnitine [cytosol]. HMR_2867, encoded by LOC110211701.
- (7Z,10Z,13Z,16Z,19Z)-docosapentaenoyl-CoA + L-carnitine ⇌ (7Z,10Z,13Z,16Z,19Z)-docosapentaenoylcarnitine + CoA in the endoplasmic reticulum. HMR_2868 (EC 2.3.1.7), encoded by CRAT.
- docosahexaenoylcarnitine [endoplasmic reticulum] + L-carnitine [cytosol] ⇌ docosahexaenoylcarnitine [cytosol] + L-carnitine [endoplasmic reticulum]. HMR_2869, encoded by LOC110211701.
- (4Z,7Z,10Z,13Z,16Z,19Z)-docosahexaenoyl-CoA + L-carnitine ⇌ CoA + docosahexaenoylcarnitine in the endoplasmic reticulum. HMR_2870 (EC 2.3.1.7), encoded by CRAT.
- (11Z,14Z,17Z)-eicosatrienoylcarnitine [cytosol] + L-carnitine [endoplasmic reticulum] ⇌ (11Z,14Z,17Z)-eicosatrienoylcarnitine [endoplasmic reticulum] + L-carnitine [cytosol]. HMR_2871, encoded by LOC110211701.
- (11Z,14Z,17Z)-eicosatrienoyl-CoA + L-carnitine ⇌ (11Z,14Z,17Z)-eicosatrienoylcarnitine + CoA in the endoplasmic reticulum. HMR_2872 (EC 2.3.1.7), encoded by CRAT.
- 13,16,19-docosatrienoylcarnitine [cytosol] + L-carnitine [endoplasmic reticulum] ⇌ 13,16,19-docosatrienoylcarnitine [endoplasmic reticulum] + L-carnitine [cytosol]. HMR_2873, encoded by LOC110211701.
- 13,16,19-docosatrienoyl-CoA + L-carnitine ⇌ 13,16,19-docosatrienoylcarnitine + CoA in the endoplasmic reticulum. HMR_2874 (EC 2.3.1.7), encoded by CRAT.
- 10,13,16,19-docosatetraenoylcarnitine [cytosol] + L-carnitine [endoplasmic reticulum] ⇌ 10,13,16,19-docosatetraenoylcarnitine [endoplasmic reticulum] + L-carnitine [cytosol]. HMR_2875, encoded by LOC110211701.
- 10,13,16,19-docosatetraenoyl-CoA + L-carnitine ⇌ 10,13,16,19-docosatetraenoylcarnitine + CoA in the endoplasmic reticulum. HMR_2876 (EC 2.3.1.7), encoded by CRAT.
- 12,15,18,21-tetracosatetraenoylcarnitine [cytosol] + L-carnitine [endoplasmic reticulum] ⇌ 12,15,18,21-tetracosatetraenoylcarnitine [endoplasmic reticulum] + L-carnitine [cytosol]. HMR_2878, encoded by LOC110211701.
- 12,15,18,21-tetracosatetraenoyl-CoA + L-carnitine ⇌ 12,15,18,21-tetracosatetraenoylcarnitine + CoA in the endoplasmic reticulum. HMR_2879 (EC 2.3.1.7), encoded by CRAT.
- L-carnitine [cytosol] + linoleic-carnitine [endoplasmic reticulum] ⇌ L-carnitine [endoplasmic reticulum] + linoleic-carnitine [cytosol]. HMR_2880, encoded by LOC110211701.
- CoA + linoleic-carnitine ⇌ L-carnitine + linoleoyl-CoA in the endoplasmic reticulum. HMR_2882 (EC 2.3.1.7), encoded by CRAT.
- gamma-linolenoylcarnitine [endoplasmic reticulum] + L-carnitine [cytosol] ⇌ gamma-linolenoylcarnitine [cytosol] + L-carnitine [endoplasmic reticulum]. HMR 2884, encoded by LOC110211701.
- CoA + gamma-linolenoylcarnitine ⇌ gamma-linolenoyl-CoA + L-carnitine in the endoplasmic reticulum. Carnitine O-Acetyltransferase (EC 2.3.1.7), encoded by CRAT.
- eicosatrienoylcarnitine [endoplasmic reticulum] + L-carnitine [cytosol] ⇌ eicosatrienoylcarnitine [cytosol] + L-carnitine [endoplasmic reticulum]. HMR 2888, encoded by LOC110211701.
- CoA + eicosatrienoylcarnitine ⇌ dihomo-gamma-linolenoyl-CoA + L-carnitine in the endoplasmic reticulum. Carnitine O-Acetyltransferase (EC 2.3.1.7), encoded by CRAT.
- arachidonyl-carnitine [endoplasmic reticulum] + L-carnitine [cytosol] ⇌ arachidonyl-carnitine [cytosol] + L-carnitine [endoplasmic reticulum]. HMR_2892, encoded by LOC110211701.
- arachidonyl-carnitine + CoA ⇌ arachidonyl-CoA + L-carnitine in the endoplasmic reticulum. HMR_2894 (EC 2.3.1.7), encoded by CRAT.
- L-carnitine [cytosol] + ocosatetraenoylcarnitine [endoplasmic reticulum] ⇌ L-carnitine [endoplasmic reticulum] + ocosatetraenoylcarnitine [cytosol]. HMR_2896, encoded by LOC110211701.
- (7Z,10Z,13Z,16Z)-docosatetraenoyl-CoA + L-carnitine ⇌ CoA + ocosatetraenoylcarnitine in the endoplasmic reticulum. HMR_2897 (EC 2.3.1.7), encoded by CRAT.
- (4Z,7Z,10Z,13Z,16Z)-docosapentaenoylcarnitine [cytosol] + L-carnitine [endoplasmic reticulum] ⇌ (4Z,7Z,10Z,13Z,16Z)-docosapentaenoylcarnitine [endoplasmic reticulum] + L-carnitine [cytosol]. HMR_2898, encoded by LOC110211701.
- (4Z,7Z,10Z,13Z,16Z)-docosapentaenoyl-CoA + L-carnitine ⇌ (4Z,7Z,10Z,13Z,16Z)-docosapentaenoylcarnitine + CoA in the endoplasmic reticulum. HMR_2899 (EC 2.3.1.7), encoded by CRAT.
- eicosadienoylcarnitine [endoplasmic reticulum] + L-carnitine [cytosol] ⇌ eicosadienoylcarnitine [cytosol] + L-carnitine [endoplasmic reticulum]. HMR_2900, encoded by LOC110211701.
- (11Z,14Z)-eicosadienoyl-CoA + L-carnitine ⇌ CoA + eicosadienoylcarnitine in the endoplasmic reticulum. HMR_2901 (EC 2.3.1.7), encoded by CRAT.
- (13Z,16Z)-docosadienoylcarnitine [cytosol] + L-carnitine [endoplasmic reticulum] ⇌ (13Z,16Z)-docosadienoylcarnitine [endoplasmic reticulum] + L-carnitine [cytosol]. HMR_2902, encoded by LOC110211701.
- (13Z,16Z)-docosadienoyl-CoA + L-carnitine ⇌ (13Z,16Z)-docosadienoylcarnitine + CoA + H+ in the endoplasmic reticulum. HMR_2903 (EC 2.3.1.7), encoded by CRAT.
- 10,13,16-docosatrienoylcarnitine [cytosol] + L-carnitine [endoplasmic reticulum] ⇌ 10,13,16-docosatrienoylcarnitine [endoplasmic reticulum] + L-carnitine [cytosol]. HMR_2904, encoded by LOC110211701.
- 10,13,16-docosatrienoyl-CoA + L-carnitine ⇌ 10,13,16-docosatrienoylcarnitine + CoA in the endoplasmic reticulum. HMR_2905 (EC 2.3.1.7), encoded by CRAT.
- CoA + tricosanoylcarnitine ⇌ L-carnitine + tricosanoyl-CoA in the cytosol. HMR_2906 (EC 2.3.1.21), encoded by CPT1C or CPT1B or CPT1A.
- L-carnitine [cytosol] + tricosanoylcarnitine [endoplasmic reticulum] ⇌ L-carnitine [endoplasmic reticulum] + tricosanoylcarnitine [cytosol]. HMR_2907, encoded by LOC110211701.
- CoA + tricosanoylcarnitine ⇌ L-carnitine + tricosanoyl-CoA in the endoplasmic reticulum. HMR_2908 (EC 2.3.1.7), encoded by CRAT.
- L-carnitine [cytosol] + tetracosanoylcarnitine [endoplasmic reticulum] ⇌ L-carnitine [endoplasmic reticulum] + tetracosanoylcarnitine [cytosol]. HMR_2910, encoded by LOC110211701.
- CoA + tetracosanoylcarnitine ⇌ L-carnitine + tetracosanoyl-CoA in the endoplasmic reticulum. HMR_2911 (EC 2.3.1.7), encoded by CRAT.
- (15Z)-tetracosenoylcarnitine [cytosol] + L-carnitine [endoplasmic reticulum] ⇌ (15Z)-tetracosenoylcarnitine [endoplasmic reticulum] + L-carnitine [cytosol]. HMR_2913, encoded by LOC110211701.
- (15Z)-tetracosenoyl-CoA + L-carnitine ⇌ (15Z)-tetracosenoylcarnitine + CoA in the endoplasmic reticulum. HMR_2914 (EC 2.3.1.7), encoded by CRAT.
- CoA + tetracosanoylcarnitine ⇌ L-carnitine + tetracosanoyl-CoA in the cytosol. HMR_2909 (EC 2.3.1.21), encoded by CPT1C or CPT1B or CPT1A.
- (15Z)-tetracosenoyl-CoA + L-carnitine ⇌ (15Z)-tetracosenoylcarnitine + CoA in the cytosol. HMR_2912 (EC 2.3.1.21), encoded by CPT1C or CPT1B or CPT1A.
- CoA + hexacosanoylcarnitine ⇌ hexacosanoyl-CoA + L-carnitine in the cytosol. HMR_2915 (EC 2.3.1.21), encoded by CPT1C or CPT1B or CPT1A.
- hexacosanoylcarnitine [endoplasmic reticulum] + L-carnitine [cytosol] ⇌ hexacosanoylcarnitine [cytosol] + L-carnitine [endoplasmic reticulum]. HMR_2916, encoded by LOC110211701.
- CoA + hexacosanoylcarnitine ⇌ hexacosanoyl-CoA + L-carnitine in the endoplasmic reticulum. HMR_2917 (EC 2.3.1.7), encoded by CRAT.
- hexacosenoylcarnitine [endoplasmic reticulum] + L-carnitine [cytosol] ⇌ hexacosenoylcarnitine [cytosol] + L-carnitine [endoplasmic reticulum]. HMR_2919, encoded by LOC110211701.
- CoA + hexacosenoylcarnitine ⇌ hexacosenoyl-CoA + L-carnitine in the cytosol. HMR_2918 (EC 2.3.1.21), encoded by CPT1C or CPT1B or CPT1A.
- (9Z,12Z,15Z,18Z,21Z)-tetracosapentaenoyl-CoA + L-carnitine ⇌ (9Z,12Z,15Z,18Z,21Z)-tetracosapentaenoylcarnitine + CoA in the cytosol. HMR_2921 (EC 2.3.1.21), encoded by CPT1C or CPT1B or CPT1A.
- (9Z,12Z,15Z,18Z,21Z)-tetracosapentaenoylcarnitine [cytosol] + L-carnitine [endoplasmic reticulum] ⇌ (9Z,12Z,15Z,18Z,21Z)-tetracosapentaenoylcarnitine [endoplasmic reticulum] + L-carnitine [cytosol]. HMR_2922, encoded by LOC110211701.
- (9Z,12Z,15Z,18Z,21Z)-tetracosapentaenoyl-CoA + L-carnitine ⇌ (9Z,12Z,15Z,18Z,21Z)-tetracosapentaenoylcarnitine + CoA in the endoplasmic reticulum. HMR_2923 (EC 2.3.1.7), encoded by CRAT.
- (9Z,12Z,15Z,18Z)-tetracosatetraenoyl-CoA + L-carnitine ⇌ (9Z,12Z,15Z,18Z)-tetracosatetraenoylcarnitine + CoA in the cytosol. HMR_2924 (EC 2.3.1.21), encoded by CPT1C or CPT1B or CPT1A.
- (9Z,12Z,15Z,18Z)-tetracosatetraenoylcarnitine [cytosol] + L-carnitine [endoplasmic reticulum] ⇌ (9Z,12Z,15Z,18Z)-tetracosatetraenoylcarnitine [endoplasmic reticulum] + L-carnitine [cytosol]. HMR_2925, encoded by LOC110211701.
- (9Z,12Z,15Z,18Z)-tetracosatetraenoyl-CoA + L-carnitine ⇌ (9Z,12Z,15Z,18Z)-tetracosatetraenoylcarnitine + CoA in the endoplasmic reticulum. HMR_2926 (EC 2.3.1.7), encoded by CRAT.
- (6Z,9Z,12Z,15Z,18Z)-tetracosapentaenoyl-CoA + L-carnitine ⇌ (6Z,9Z,12Z,15Z,18Z)-tetracosapentaenoylcarnitine + CoA in the cytosol. HMR_2927 (EC 2.3.1.21), encoded by CPT1C or CPT1B or CPT1A.
- (6Z,9Z,12Z,15Z,18Z)-tetracosapentaenoylcarnitine [cytosol] + L-carnitine [endoplasmic reticulum] ⇌ (6Z,9Z,12Z,15Z,18Z)-tetracosapentaenoylcarnitine [endoplasmic reticulum] + L-carnitine [cytosol]. HMR_2928, encoded by LOC110211701.
- (6Z,9Z,12Z,15Z,18Z)-tetracosapentaenoyl-CoA + L-carnitine ⇌ (6Z,9Z,12Z,15Z,18Z)-tetracosapentaenoylcarnitine + CoA in the endoplasmic reticulum. HMR_2929 (EC 2.3.1.7), encoded by CRAT.
- (6Z,9Z,12Z,15Z,18Z,21Z)-tetracosahexaenoyl-CoA + L-carnitine ⇌ (6Z,9Z,12Z,15Z,18Z,21Z)-tetracosahexaenoylcarnitine + CoA in the cytosol. HMR_2930 (EC 2.3.1.21), encoded by CPT1C or CPT1B or CPT1A.
- (6Z,9Z,12Z,15Z,18Z,21Z)-tetracosahexaenoylcarnitine [cytosol] + L-carnitine [endoplasmic reticulum] ⇌ (6Z,9Z,12Z,15Z,18Z,21Z)-tetracosahexaenoylcarnitine [endoplasmic reticulum] + L-carnitine [cytosol]. HMR_2931, encoded by LOC110211701.
- (6Z,9Z,12Z,15Z,18Z,21Z)-tetracosahexaenoyl-CoA + L-carnitine ⇌ (6Z,9Z,12Z,15Z,18Z,21Z)-tetracosahexaenoylcarnitine + CoA in the endoplasmic reticulum. HMR_2932 (EC 2.3.1.7), encoded by CRAT.
- CoA + hexacosenoylcarnitine ⇌ hexacosenoyl-CoA + L-carnitine in the endoplasmic reticulum. HMR_2920 (EC 2.3.1.7), encoded by CRAT.